Organism: Burkholderia pseudomallei 1026b. Proteins placed by automatic annotation (unreviewed entries).

Sub-pathway: UDP-alpha-D-glucuronate from UDP-alpha-D-glucose
Step 1 of 1: UDP-glucose 6-dehydrogenase (EC 1.1.1.22). Genes: udg (BP1026B_I0801, A0A0H3HGC3), udg2 (BP1026B_II1964, A0A0H3I1F4)
  UDP-alpha-D-glucose + 2 NAD(+) + H2O = UDP-alpha-D-glucuronate + 2 NADH + 3 H(+) [RHEA:23596]

Pathway: UDP-alpha-D-glucuronate biosynthesis (nucleotide-sugar biosynthesis) in Burkholderia pseudomallei 1026b.
